Organism: Phyllostachys edulis
Source: MapMan bin assignment (PLAZA 5.0)

Genes assigned to this bin (1):
- PH02Gene01008

MapMan bin: Photosynthesis > photophosphorylation > chlororespiration > NADH dehydrogenase-like (NDH) complex > lumen subcomplex L > component PnsL4
Identifier: 1.1.8.1.4.4
Parent bin: Photosynthesis > photophosphorylation > chlororespiration > NADH dehydrogenase-like (NDH) complex > lumen subcomplex L
